AMP biosynthesis via de novo pathway in Dorea longicatena

Class: Purine metabolism. Proteins placed by automatic annotation (unreviewed entries).

Sub-pathway: AMP from IMP
Step 1 of 2: adenylosuccinate synthase (EC 6.3.4.4). Genes: purA (DW265_11880, A0A3E5GEE8)
  IMP + L-aspartate + GTP = N(6)-(1,2-dicarboxyethyl)-AMP + GDP + phosphate + 2 H(+) [RHEA:15753]
Step 2 of 2: adenylosuccinate lyase (EC 4.3.2.2). Genes: DW265_08695 (A0A174JV91)
  N(6)-(1,2-dicarboxyethyl)-AMP = fumarate + AMP [RHEA:16853]
  (2S)-2-[5-amino-1-(5-phospho-beta-D-ribosyl)imidazole-4-carboxamido]succinate = 5-amino-1-(5-phospho-beta-D-ribosyl)imidazole-4-carboxamide + fumarate [RHEA:23920]
